Pentose phosphate pathway - Xanthomonas rydalmerensis
KEGG pathway xry00030
Organism: Xanthomonas rydalmerensis (Prokaryotes > Bacteria > other Gammaproteobacteria > Xanthomonas)
The steps and any description are KEGG's general ones. This genome's genes are matched to them by orthology.
Only part of this genome's gene assignments is listed here.
Class: Metabolism > Carbohydrate metabolism

Pentose phosphate pathway (Pentose phosphate cycle) (module M00004, complete in this genome)
1. beta-D-Glucose 6-phosphate => D-Glucono-1,5-lactone 6-phosphate. beta-D-Glucose 6-phosphate + NADP+ <=> D-Glucono-1,5-lactone 6-phosphate + NADPH + H+ (R02736, EC 1.1.1.363, 1.1.1.49). Catalysed by glucose-6-phosphate 1-dehydrogenase: zwf (QN244_12585), zwf (QN244_20630). Alternatively: beta-D-Glucose 6-phosphate + NAD+ <=> D-Glucono-1,5-lactone 6-phosphate + NADH + H+ (R10907, EC 1.1.1.363). Catalysed by glucose-6-phosphate 1-dehydrogenase: zwf.
2. D-Glucono-1,5-lactone 6-phosphate => 6-Phospho-D-gluconate. D-Glucono-1,5-lactone 6-phosphate + H2O <=> 6-Phospho-D-gluconate (R02035, EC 3.1.1.31). Catalysed by 6-phosphogluconolactonase: pgl (QN244_12595).
3. 6-Phospho-D-gluconate => D-Ribulose 5-phosphate. 6-Phospho-D-gluconate + NADP+ <=> D-Ribulose 5-phosphate + CO2 + NADPH + H+ (R01528, EC 1.1.1.44). Catalysed by 6-phosphogluconate dehydrogenase: gnd (QN244_04090). Alternatively: 6-Phospho-D-gluconate + NAD+ <=> D-Ribulose 5-phosphate + CO2 + NADH + H+ (R10221, EC 1.1.1.343). Catalysed by 6-phosphogluconate dehydrogenase: gnd.
4. D-Ribulose 5-phosphate <=> D-Xylulose 5-phosphate (R01529, EC 5.1.3.1). Catalysed by ribulose-phosphate 3-epimerase: rpe (QN244_19895).
5. From the product of step 3: D-Ribulose 5-phosphate <=> D-Ribose 5-phosphate. D-Ribose 5-phosphate <=> D-Ribulose 5-phosphate (R01056, EC 5.3.1.6). Catalysed by ribose 5-phosphate isomerase A: rpiA (QN244_04865).
6. D-Ribose 5-phosphate + D-Xylulose 5-phosphate <=> Sedoheptulose 7-phosphate + D-Glyceraldehyde 3-phosphate. Sedoheptulose 7-phosphate + D-Glyceraldehyde 3-phosphate <=> D-Ribose 5-phosphate + D-Xylulose 5-phosphate (R01641, EC 2.2.1.1). Catalysed by transketolase: tkt (QN244_05065).
7. Sedoheptulose 7-phosphate + D-Glyceraldehyde 3-phosphate <=> D-Erythrose 4-phosphate + D-Fructose 6-phosphate (R08575, EC 2.2.1.2). Catalysed by transaldolase: tal (QN244_17135).
8. D-Erythrose 4-phosphate + D-Xylulose 5-phosphate <=> D-Fructose 6-phosphate + D-Glyceraldehyde 3-phosphate. D-Fructose 6-phosphate + D-Glyceraldehyde 3-phosphate <=> D-Erythrose 4-phosphate + D-Xylulose 5-phosphate (R01067, EC 2.2.1.1). Catalysed by transketolase: tkt.
9. D-Fructose 6-phosphate <=> alpha-D-Glucose 6-phosphate. alpha-D-Glucose 6-phosphate <=> D-Fructose 6-phosphate (R13199, EC 5.3.1.9). Catalysed by glucose-6-phosphate isomerase: pgi (QN244_11485).
10. alpha-D-Glucose 6-phosphate <=> beta-D-Glucose 6-phosphate (R02739, EC 5.3.1.9). Catalysed by glucose-6-phosphate isomerase: pgi.

Further reactions
D-Fructose 6-phosphate => D-Fructose 1,6-bisphosphate. ATP + D-Fructose 6-phosphate <=> ADP + D-Fructose 1,6-bisphosphate (R00756, EC 2.7.1.11). Catalysed by ATP-dependent phosphofructokinase / diphosphate-dependent phosphofructokinase: QN244_04765.
6-Phospho-D-gluconate => 2-Dehydro-3-deoxy-6-phospho-D-gluconate. 6-Phospho-D-gluconate <=> 2-Dehydro-3-deoxy-6-phospho-D-gluconate + H2O (R02036, EC 4.2.1.12). Catalysed by phosphogluconate dehydratase: edd (QN244_12600).
D-Fructose 6-phosphate <=> D-Fructose 1,6-bisphosphate. Diphosphate + D-Fructose 6-phosphate <=> Orthophosphate + D-Fructose 1,6-bisphosphate (R00764, EC 2.7.1.90). Catalysed by ATP-dependent phosphofructokinase / diphosphate-dependent phosphofructokinase: QN244_04765.
alpha-D-Glucose 6-phosphate <=> beta-D-Fructose 6-phosphate (R02740, EC 5.3.1.9). Catalysed by glucose-6-phosphate isomerase: pgi.

Modules complete in this genome
Pentose phosphate pathway (Pentose phosphate cycle) (M00004)
Pentose phosphate pathway, oxidative phase, glucose-6P => ribulose-5P (M00006)
Pentose phosphate pathway, non-oxidative phase, fructose-6P => ribose-5P (M00007)
Entner-Doudoroff pathway, glucose-6P => glyceraldehyde-3P + pyruvate (M00008)
